pyridoxal 5'-phosphate biosynthesis II

Organism: Zea mays
Source: CornCyc table of 20230103 (computationally predicted pathway/genome database)

Steps:
1. aldehydo-D-ribose 5-phosphate + D-glyceraldehyde 3-phosphate + L-glutamine => H+ + pyridoxal 5'-phosphate + L-glutamate + phosphate + 3 H2O (EC 4.3.3.6; RXN-11322)
   enzyme: pyridoxal 5'-phosphate synthase, encoded by Zm00001eb118250, Zm00001eb182150, Zm00001eb208970, Zm00001eb298350

Genes (4): Zm00001eb118250, Zm00001eb182150, SMK2, Zm00001eb298350

Identifier: PWY-6466
Synonyms: vitamin B6 biosynthesis
Pathway class: Vitamin B6 Biosynthesis
Linked pathways: pyridoxal 5'-phosphate -> 4-amino-2-methyl-5-diphosphomethylpyrimidine biosynthesis II; D-glyceraldehyde 3-phosphate -> Glycolysis; D-ribose 5-phosphate -> pentose phosphate pathway (non-oxidative branch) I; L-glutamine -> L-glutamine biosynthesis I
Evidence in the reference record: experimental
References: PMID 20919991, 15771487, 16157873, 19523954, 14764090, 12271461, 12649274, 9791124

Summary (from the reference record of this pathway):
Pyridoxal-5'-phosphate (PLP, vitamin B6) is an essential cofactor in all living systems [PMID 7748903]. It plays an important role in amino acid and carbohydrate metabolism and has also been implicated in singlet oxygen resistance [PMID 11701851]. Some anaerobic bacteria, such as E. coli, synthsize pyridoxal 5'-phosphate from D-erythrose-4-phosphate and 1-deoxy-D-xylulose 5-phosphate in a multistep pathway, as described in pyridoxal 5'-phosphate biosynthesis I in MetaCyc. However, most bacteria, as well as archaebacteria, fungi, and plants synthesize PLP in a single complex reaction, as described in here. The reaction is catalyzed by the pyridoxal 5'-phosphate synthase complex, a dimeric complex that includes two different subunits [PMID 16030023]. The glutamine hydrolase subunit (encoded by pdxT) catalyzes the hydrolysis of L-glutamine, producing L-glutamate and ammonia [PMID 14585832]. The ammonia is not released from the enzyme - instead, it is channeled to the active site of the synthase subunit (pdxS) by a 100Å tunnel. The synthase subunit (Pdx1, pdxS) condenses the ammonium with D-ribose-5-phosphate and D-glyceraldehyde-3-phosphate in a complex series of reactions and produces pyridoxal 5'-phosphate [PMID 18271580]. The purified proteins have been used in vitro in a reconstituted system [PMID 15771487], and a detailed model for the enzyme's mechanism has been suggested [PMID 17189272, 18271580, 18260082, 18516049].
